Metabolic network bigg_iJN678 of Synechocystis sp. (strain ATCC 27184 / PCC 6803 / Kazusa): one group of reactions.

- Adenosylhomocysteinase (AHCi): S-adenosyl-L-homocysteine + H2O => adenosine + L-homocysteine [cytoplasm]. Genes: ahcY
- UDP-6-sulfo-6-deoxyglucose sulfohydrolase (SQD1): UDP-alpha-D-glucose + H(+) + sulfite => UDP-alpha-D-6-sulfoquinovose + H2O [cytoplasm]. Genes: sqdB

Group: Hydrolases: acting on carbon-sulfur bonds (EC 3.13)
